MapMan bin: RNA biosynthesis > transcriptional regulation > Homeobox  transcription factor superfamily > transcription factor (PINTOX)
Species: Triticum dicoccoides
Database: MapMan bin assignment (PLAZA 5.0)
Identifier: 15.5.3.10
Parent bin: RNA biosynthesis > transcriptional regulation > Homeobox  transcription factor superfamily

Genes assigned to this bin (2):
- LOC119340145 (protein OVEREXPRESSOR OF CATIONIC PEROXIDASE 3-like)
- TRIDC7AG052210
